Organism: Methanothermobacter marburgensis str. Marburg. Proteins placed by automatic annotation (unreviewed entries).

Member: archaetidylinositol phosphate synthase (EC 2.7.8.39). Genes: MTBMA_c02690 (D9PUH9)
  CDP-2,3-bis-O-(phytanyl)-sn-glycerol + 1D-myo-inositol 3-phosphate = saturated 1-archaetidyl-1D-myo-inositol 3-phosphate + CMP + H(+) [RHEA:36823]

Pathway: phospholipid metabolism (lipid metabolism) in Methanothermobacter marburgensis str. Marburg.
